DTMP biosynthesis via salvage pathway in Rhodovulum bhavnagarense

Class: Pyrimidine metabolism. Proteins placed by automatic annotation (unreviewed entries).

Sub-pathway: dTMP from thymine
Step 1 of 2: thymidine phosphorylase (EC 2.4.2.4); pyrimidine-nucleoside phosphorylase (EC 2.4.2.2). Genes: deoA (EV663_11145, A0A4R2RD81)
  thymidine + phosphate = 2-deoxy-alpha-D-ribose 1-phosphate + thymine [RHEA:16037]
